# Protein biosynthesis > translation initiation > eIF2A-eIF5B initiator tRNA carrier complex > component eIF2A

Organism: Eucalyptus grandis
Source: MapMan bin assignment (PLAZA 5.0)

Genes assigned to this bin (3):
- Eucgr.H00310
- LOC104429888 (eukaryotic translation initiation factor 2A)
- LOC104456208 (eukaryotic translation initiation factor 2A)

Identifier: 17.4.3.1
Parent bin: Protein biosynthesis > translation initiation > eIF2A-eIF5B initiator tRNA carrier complex
